EMBL GEMs Cryptosporangium aurantiacum DSM 46144: TCA cycle
Organism: Cryptosporangium aurantiacum DSM 46144
3 reactions and 7 genes.
The model file names no subsystems; reactions are grouped by the subsystem or pathway that their identifiers have in BiGG, VMH, KEGG or MetaCyc, so a group may be only a fragment of its pathway.

1. Pyruvate carboxylase (PC), EC 6.4.1.1
   ATP + Bicarbonate + Pyruvate → ADP + H+ + Oxaloacetate + Phosphate  (cytosol)
   Genes: WP_073251230.1 or WP_073258030.1 or WP_073266534.1

2. Pyruvate dehydrogenase (dihydrolipoamide dehydrogenase) reversible (PDHcr), EC 1.8.1.4
   Nicotinamide adenine dinucleotide + Dihydrolipoamide → H+ + Nicotinamide adenine dinucleotide - reduced + Lipoamide  (cytosol)
   Genes: WP_073252023.1 or WP_073261422.1 or (WP_073262139.1 and WP_073262807.1)

3. Oxoglutarate dehydrogenase (lipoamide) (AKGDa), EC 1.2.4.2
   2-Oxoglutarate + H+ + Lipoamide ⇌ CO2 + S Succinyldihydrolipoamide  (cytosol)